A KEGG organism pathway
Organism: Candidatus Annandia pinicola (Prokaryotes > Bacteria > Enterobacteria > Annandia)
Genes are placed on KEGG's reference pathway by orthology. The organism may not use every step.
Only part of this genome's gene assignments is listed here.

[Reaction sequence 1]
1. L-Aspartate => 4-Phospho-L-aspartate. ATP + L-Aspartate <=> ADP + 4-Phospho-L-aspartate (R00480, EC 2.7.2.4). Catalysed by bifunctional aspartokinase / homoserine dehydrogenase 1: thrA (GFK87_00346).
2. 4-Phospho-L-aspartate => L-Aspartate 4-semialdehyde. L-Aspartate 4-semialdehyde + Orthophosphate + NADP+ <=> 4-Phospho-L-aspartate + NADPH + H+ (R02291, EC 1.2.1.11). Catalysed by aspartate-semialdehyde dehydrogenase: asd (GFK87_00019).
3. L-Aspartate 4-semialdehyde <=> L-Homoserine. L-Homoserine + NAD+ <=> L-Aspartate 4-semialdehyde + NADH + H+ (R01773, EC 1.1.1.3). Catalysed by bifunctional aspartokinase / homoserine dehydrogenase 1: thrA. Alternatively: L-Homoserine + NADP+ <=> L-Aspartate 4-semialdehyde + NADPH + H+ (R01775, EC 1.1.1.3). Catalysed by bifunctional aspartokinase / homoserine dehydrogenase 1: thrA.
4. L-Homoserine => O-Phospho-L-homoserine. ATP + L-Homoserine <=> ADP + O-Phospho-L-homoserine (R01771, EC 2.7.1.39). Catalysed by homoserine kinase: thrB (GFK87_00345).
5. O-Phospho-L-homoserine => L-Threonine. O-Phospho-L-homoserine + H2O <=> L-Threonine + Orthophosphate (R01466, EC 4.2.3.1). Catalysed by threonine synthase: thrC (GFK87_00344).

[Further reactions]
  3-Phosphonooxypyruvate <=> O-Phospho-L-serine. O-Phospho-L-serine + 2-Oxoglutarate <=> 3-Phosphonooxypyruvate + L-Glutamate (R04173, EC 2.6.1.52). Catalysed by phosphoserine aminotransferase: serC (GFK87_00232).
  Dihydrolipoylprotein => Lipoylprotein. Dihydrolipoylprotein + NAD+ <=> Lipoylprotein + NADH + H+ (R03815, EC 1.8.1.4). Catalysed by dihydrolipoyl dehydrogenase: lpdA (GFK87_00250).
  L-Serine => L-Tryptophan. L-Serine + Indoleglycerol phosphate <=> L-Tryptophan + D-Glyceraldehyde 3-phosphate + H2O (R02722, EC 4.2.1.20). Catalysed by tryptophan synthase alpha chain: trpA (GFK87_00184); tryptophan synthase beta chain: trpB (GFK87_00183).
  2-Phospho-D-glycerate <=> 3-Phospho-D-glycerate (R01518, EC 5.4.2.11). Catalysed by 2,3-bisphosphoglycerate-dependent phosphoglycerate mutase: gpmA (GFK87_00169).

Name of this pathway: Glycine, serine and threonine metabolism - Candidatus Annandia pinicola
KEGG pathway apin00260
Class: Metabolism > Amino acid metabolism

[Modules complete in this genome]
  Threonine biosynthesis, aspartate => homoserine => threonine (M00018)
